RNA polymerase in Ferrigenium kumadai An22

Genome GCF_018324385.1 (Betaproteobacteria); 8 of 16 orthologous groups present.

- RpoA, DNA-directed RNA polymerase, alpha subunit/40 kD subunit (COG0202): FGKAn22_RS09425 (WP_212785395.1, 322 aa)
- RpoB, DNA-directed RNA polymerase, beta subunit/140 kD subunit (COG0085): FGKAn22_RS09590 (WP_212785427.1, 1357 aa)
- RpoC, DNA-directed RNA polymerase, beta' subunit/160 kD subunit (COG0086): FGKAn22_RS09585 (WP_212785426.1, 1418 aa)
- RpoD, DNA-directed RNA polymerase, sigma subunit (sigma70/sigma32) (COG0568): FGKAn22_RS02560 (WP_212786424.1, 286 aa), FGKAn22_RS05880 (WP_212787034.1, 144 aa), FGKAn22_RS09390 (WP_212785388.1, 203 aa), FGKAn22_RS10245 (WP_212785544.1, 643 aa)
- RpoE, DNA-directed RNA polymerase specialized sigma subunit, sigma24 family (COG1595): FGKAn22_RS04990 (WP_212786872.1, 199 aa), FGKAn22_RS08750 (WP_212787196.1, 200 aa)
- RpoN, DNA-directed RNA polymerase specialized sigma subunit, sigma54 homolog (COG1508): FGKAn22_RS02100 (WP_212786335.1, 477 aa)
- RpoZ, DNA-directed RNA polymerase, subunit K/omega (COG1758): FGKAn22_RS10685 (WP_212785625.1, 68 aa)
- FliA, DNA-directed RNA polymerase specialized sigma subunit (COG1191): FGKAn22_RS02250 (WP_212786365.1, 236 aa)
Not found in this genome: RpoE (COG3343), RpoEps (COG5503), RpoF (COG1460), RPB5 (COG2012), RPB7 (COG1095), RPB9 (COG1594), RPB11 (COG1761), RPC10 (COG1996)
